Organism: Micromonospora rhizosphaerae. Proteins placed by automatic annotation (unreviewed entries).

Member. Genes: GA0070624_4875 (A0A1C6SXE0)
  C-terminal L-cysteinyl-[HypE protein] + carbamoyl phosphate + ATP + H2O = C-terminal S-carboxamide-L-cysteinyl-[HypE protein] + AMP + phosphate + diphosphate + H(+) [RHEA:55636]

Pathway: [NiFe] hydrogenase maturation (protein modification) in Micromonospora rhizosphaerae.
